Glycerolipid metabolism in Microbacterium azadirachtae ARN176
Subsystem of EMBL GEMs Microbacterium azadirachtae ARN176, a genome-scale metabolic model of Microbacterium azadirachtae ARN176. It holds 3 reactions and 5 genes.
The model file names no subsystems; reactions are grouped by the subsystem or pathway that their identifiers have in BiGG, VMH, KEGG or MetaCyc, so a group may be only a fragment of its pathway.

reaction | equation | compartment | EC | gene rule | PMID
ALCD19y: Alcohol dehydrogenase  glycerol  NADP | D-Glyceraldehyde + H+ + NADPH => Glycerol + NADP+ | cytosol | 1.1.1.72 | WP_045273863.1 | -
DHAK: Dihydroxyacetone kinase | ATP + Dihydroxyacetone => ADP + Dihydroxyacetone phosphate + H+ | cytosol | 2.7.1.29 | WP_045273243.1 | -
GLYALDDr: D-Glyceraldehyde dehydrogenase | D-Glyceraldehyde + H2O + NAD+ => (R)-Glycerate + 2 H+ + NADH | cytosol | 1.2.1.3 | WP_045271343.1 or WP_045272100.1 or WP_045272756.1 | -

Genes: WP_045273863.1, WP_045273243.1, WP_045271343.1, WP_045272100.1, WP_045272756.1